One subsystem of EMBL GEMs Legionella tunisiensis LegM, a genome-scale metabolic model of Legionella tunisiensis LegM: 5 reactions and 7 genes.
The model file names no subsystems; reactions are grouped by the subsystem or pathway that their identifiers have in BiGG, VMH, KEGG or MetaCyc, so a group may be only a fragment of its pathway.

1. Fumarase, EC 4.2.1.2
   Fumarate + H2O ⇌ L-Malate  (cytosol)
   Genes: WP_019215629.1

2. Malate dehydrogenase, EC 1.1.1.37
   L-Malate + NAD+ ⇌ H+ + NADH + Oxaloacetate  (cytosol)
   Genes: WP_083852291.1

3. Citrate synthase, EC 2.3.3.3
   Acetyl-CoA + H2O + Oxaloacetate → Citrate + CoA + H+  (cytosol)
   Genes: WP_019217103.1

4. Aconitase, EC 4.2.1.3
   Citrate ⇌ Isocitrate  (cytosol)

5. Succinate dehydrogenase, EC 1.3.5.1
   FADH2 + Fumarate → FAD + Succinate  (cytosol)
   Genes: WP_019215301.1 and WP_019215302.1 and WP_019215303.1 and WP_026069179.1

Genes: WP_019217103.1, WP_019215629.1, WP_083852291.1, WP_019215301.1, WP_019215302.1, WP_019215303.1, WP_026069179.1

Subsystem: Citric Acid Cycle